Organism: Gephyromycinifex aptenodytis NJES-13, genome GCF_012277275.1 (Actinomycetota); 4 of 9 orthologous groups of one pathway present.

- UbiA, 4-hydroxybenzoate polyprenyltransferase (COG0382; EC 2.5.1.39): G9V96_RS10260 (WP_168582938.1, 264 aa), G9V96_RS10360 (WP_168582953.1, 406 aa)
  an all-trans-polyprenyl diphosphate + 4-hydroxybenzoate = a 4-hydroxy-3-(all-trans-polyprenyl)benzoate + diphosphate
- UbiH, 2-polyprenyl-6-methoxyphenol hydroxylase (COG0654; EC 1.14.13.240): G9V96_RS04980 (WP_226913481.1, 385 aa), G9V96_RS10665 (WP_168583004.1, 536 aa)
  a 2-(all-trans-polyprenyl)phenol + NADPH + O2 + H(+) = a 3-(all-trans-polyprenyl)benzene-1,2-diol + NADP(+) + H2O
- AarF, Probable protein kinase of UbiI (COG0661): G9V96_RS04605 (WP_168581985.1, 443 aa)
- UbiG, 2-polyprenyl-6-hydroxyphenol methylase (COG2227; EC 2.1.1.222): G9V96_RS00790 (WP_168581329.1, 258 aa), G9V96_RS10610 (WP_168582997.1, 202 aa), G9V96_RS11685 (WP_168583180.1, 455 aa), G9V96_RS12420 (WP_168583304.1, 400 aa)
  a 3-(all-trans-polyprenyl)benzene-1,2-diol + S-adenosyl-L-methionine = a 2-methoxy-6-(all-trans-polyprenyl)phenol + S-adenosyl-L-homocysteine + H(+)
Not found in this genome: UbiC (COG3161), UbiD (COG0043), UbiX (COG0163), COQ7 (COG2941), COQ4 (COG5031)

Pathway or system: Ubiquinone biosynthesis.
